Organism: Trifolium pratense
Source: MapMan bin assignment (PLAZA 5.0)

Synthase (1):
TPR.G7634

Deacylase (2):
TPR.G30291, TPR.G34338

MapMan bin: Lipid metabolism > glycerolipid biosynthesis > cardiolipin
Identifier: 5.2.8
Parent bin: Lipid metabolism > glycerolipid biosynthesis
Child terms with annotated genes: Lipid metabolism > glycerolipid biosynthesis > cardiolipin > cardiolipin synthase (1); Lipid metabolism > glycerolipid biosynthesis > cardiolipin > cardiolipin deacylase (2)
